NAD(+) biosynthesis in Mitosporidium daphniae

Class: Cofactor biosynthesis. Proteins placed by automatic annotation (unreviewed entries).

Sub-pathway: deamido-NAD(+) from nicotinate D-ribonucleotide
Step 1 of 1: nicotinate-nucleotide adenylyltransferase (EC 2.7.7.18); nicotinamide-nucleotide adenylyltransferase (EC 2.7.7.1). Genes: DI09_52p210 (A0A098VPE8)
  nicotinate beta-D-ribonucleotide + ATP + H(+) = deamido-NAD(+) + diphosphate [RHEA:22860]
  beta-nicotinamide D-ribonucleotide + ATP + H(+) = diphosphate + NAD(+) [RHEA:21360]

Not placed at a step:
Other members. Genes: DI09_130p30 (A0A098VUP7), DI09_110p130 (A0A098VVD4)
